L-threonine biosynthesis in Streptomyces mimosae

Class: Amino-acid biosynthesis. Proteins placed by automatic annotation (unreviewed entries).

Sub-pathway: L-threonine from L-aspartate
Step 1 of 5: aspartate kinase (EC 2.7.2.4). Genes: FH607_017210 (A0A5N6A7L9)
  L-aspartate + ATP = 4-phospho-L-aspartate + ADP [RHEA:23776]
Step 2 of 5: aspartate-semialdehyde dehydrogenase (EC 1.2.1.11). Genes: asd (FH607_028585, A0A5N5ZSL1)
  L-aspartate 4-semialdehyde + phosphate + NADP(+) = 4-phospho-L-aspartate + NADPH + H(+) [RHEA:24284]
Step 3 of 5: homoserine dehydrogenase (EC 1.1.1.3). Genes: FH607_014845 (A0A5N6AAK4)
  L-homoserine + NAD(+) = L-aspartate 4-semialdehyde + NADH + H(+) [RHEA:15757]
  L-homoserine + NADP(+) = L-aspartate 4-semialdehyde + NADPH + H(+) [RHEA:15761]
Step 4 of 5: homoserine kinase (EC 2.7.1.39). Genes: thrB (FH607_014855, A0A5N6A9U2)
  L-homoserine + ATP = O-phospho-L-homoserine + ADP + H(+) [RHEA:13985]
Step 5 of 5: threonine synthase (EC 4.2.3.1). Genes: FH607_014850 (A0A5N6A9L2)
  O-phospho-L-homoserine + H2O = L-threonine + phosphate [RHEA:10840]
